Alpha-glycerophosphate cycle in Ceratitis capitata

Class: Phospholipid metabolism. Proteins placed by automatic annotation (unreviewed entries).

Member: glycerol-3-phosphate dehydrogenase (NAD(+)) (EC 1.1.1.8). Genes: Gpdh (O02625), GPD (W8AJG7), GPDA (W8AMA6), CCAP1982_LOCUS1353 (A0A811U0A0)
  sn-glycerol 3-phosphate + NAD(+) = dihydroxyacetone phosphate + NADH + H(+) [RHEA:11092]
Other members. Genes: CCAP1982_LOCUS1353 (A0A811U512)
